# RNA processing > RNA surveillance > mRNA deadenylation-dependent decay > mRNA decay factor (PAT1)

Organism: Oryza sativa ssp. japonica
Source: MapMan bin assignment (PLAZA 5.0)

Genes assigned to this bin (4):
LOC9270665, LOC4325594, LOC4329480, LOC4329076

Identifier: 16.4.2.5
Parent bin: RNA processing > RNA surveillance > mRNA deadenylation-dependent decay
